Arnium leporinum CBS 365.69 v1.0 (Arnlep1)
==========================================

Carbohydrate-active enzymes of this genome, by CAZy family (JGI protein ids).
Taxonomy ID: 1536480
Lineage: cellular organisms; Eukaryota; Opisthokonta; Fungi; Dikarya; Ascomycota; saccharomyceta; Pezizomycotina; leotiomyceta; sordariomyceta; Sordariomycetes; Sordariomycetidae; Sordariales; Lasiosphaeriaceae; Arnium
PMID: 41440705
Glycoside Hydrolases (GH) in 324 proteins; GlycosylTransferases (GT) in 108 proteins; Polysaccharide Lyases (PL) in 7 proteins; Carbohydrate Esterases (CE) in 37 proteins; Auxiliary Activitys (AA) in 153 proteins; Carbohydrate-Binding Modules (CBM) in 115 proteins

GH1
  122939
GH2
  550524
  572681
  577478
  603803
  525145
  384344
  502082
  582895
  152555
  546858
  504185
  575937
GH3
  295328
  497705
  384084
  443790
  566437
  572184
  576133
  564009
  501195
  527364
  387951
  596035
  386380
  107560
GH5
  293227
  578564
  500989
  472584
  548170
  552308
  571365
  551159
  524598
  572998
  407405
  573385
  460027
  174811
  464220
GH6
  595665
  567194
  424907
GH7
  457683
  493066
  254078
  585045
  438162
  538848
  441878
  561838
  587809
GH7+CBM1
  57455
GH10
  535053
  553218
  402307
  541752
  400431
GH10+CBM1
  463202
  495684
GH11
  603334
  465049
  547096
  510627
  519190
  562661
  493033
  566168
  575891
GH11+CBM1
  546809
GH12
  408045
  583352
  57615
GH13
  137637
  498066
  496752
  37493
  125337
GH13+CBM20
  266730
GH13+GH133
  137364
GH13+GT5
  546411
  262725
  252232
  37417
GH15
  62911
GH15+CBM20
  522435
  526967
GH16
  18277
  493871
  460070
  127996
  472011
  147598
  608519
  551354
  555992
  611564
  267539
  465420
  151683
  473310
  556674
  597336
  64356
  537423
  508273
GH16+CBM1
  579968
GH17
  125440
  524460
  116507
  484043
  498216
GH18
  583303
  106168
  373425
  564904
  284060
  585781
  112780
  559574
  30495
  487195
GH18+CBM1
  190441
GH18+CBM50
  512931
GH20
  95422
GH24
  579518
  487467
  423737
GH25
  497533
GH27
  434483
  577925
  262018
  432014
GH28
  585150
  488383
  546152
  481315
  72154
GH30
  168613
  505184
  513080
  401850
GH31
  523606
  421654
  499807
  390965
  598751
  567104
GH35
  225450
  572079
GH36
  473471
GH37
  53009
  114093
GH38
  599902
GH39
  466556
GH43
  187502
  605369
  560522
  525938
  582912
  500647
  581086
  216593
GH43+CBM35
  596482
GH43+CBM42
  463669
GH43+CBM6
  580980
  584567
GH43+CBM66
  583183
  583180
GH43+CBM91
  561568
  428557
  494265
GH43+CBMnc
  188034
GH45
  542509
  392248
  473623
  546560
  498563
GH45+CBM1
  545303
GH47
  611570
  473610
  450745
  548553
  400276
  501794
  401999
  489278
  558710
  482797
  417565
  88078
GH51
  425864
  443756
  431555
GH53
  577266
GH55
  503997
  68572
  580071
  580911
  564976
  550347
  458982
  569723
  154098
  407996
  35117
  549786
  436482
  583549
  28880
  535232
  537646
GH62
  575340
  452275
  105568
GH62+CBM1
  409740
GH63
  497479
  540740
GH64
  574804
  489354
GH64+CBM6+GH18
  465818
GH67
  125547
GH71
  467543
  607685
  587710
  66587
GH71+CBM24
  559073
GH71+CBM24+CBM24
  597340
GH71+CBM24+CBM24+CBM24
  468264
GH71+CBM24+CBM24+CBM24+CBM24
  574096
  549431
GH72
  519149
  591604
  510872
  3760
GH72+CBM43
  496749
  554018
GH74+CBM1
  415153
GH75
  561496
  546268
GH76
  559157
  477569
  400898
  565584
  574662
  559050
  552724
  490718
  553705
  422611
  556583
  596800
GH78
  511361
  427007
GH79
  570891
  526612
GH81
  473277
GH92
  119377
  155860
GH93
  467906
  169078
  463745
  407765
GH94
  555260
GH95
  468639
GH105
  530157
GH114
  594137
  78320
GH115
  576190
  98167
  555278
GH125
  482953
  575136
  594359
GH128
  171298
  496378
  18466
  398512
  496379
GH131
  488893
GH131+CBM1
  484781
GH132
  162175
  239422
GH135
  553003
  498610
  592471
  541079
  564368
GH141
  547085
GH142+CBMnc
  494394
GH146
  577505
GH152
  274019
GH154
  553965
GHnc
  548824
  490669
  112607
  389188
  597237
  460624
  388110
  469272
GT1
  106374
  609405
  598422
  394140
  610279
  525734
  501650
  264304
  499657
  453016
  578250
  564456
  255678
GT2
  392360
  569570
  200175
  131099
  418055
  210072
  497172
  131016
  478374
  479729
  116673
  490268
GT3
  388535
GT4
  552107
  389811
  408407
  462636
  554688
  407620
  509999
GT8
  172271
  479200
  403369
GT15
  384276
  48594
  501283
  246343
GT17
  446309
GT20
  534170
  401677
  532257
GT21
  431628
GT22
  529623
  480249
  475485
  483398
GT24
  203870
GT31
  397989
  78764
GT32
  245395
  501345
  388924
  403127
  210391
  154235
  275102
GT33
  502552
GT34
  393938
  529955
GT35
  524928
GT39
  339
  530593
  214436
GT41
  207308
GT48
  552572
GT50
  490045
GT55
  409270
GT57
  385722
  471335
GT58
  398693
  558951
GT59
  494159
GT62
  387768
  38622
  606607
GT64
  494685
GT66
  416079
GT69
  592444
  463340
  26413
  383907
GT71
  566764
GT76
  187166
GT90
  504166
  598233
  150513
  537177
  478041
  472232
GT139
  187436
GTnc
  403541
  405448
  405624
  507602
  389031
  360447
  491411
  564115
  579381
  53496
  518862
PL1
  466804
  606331
PL3
  460086
PL4
  42775
  171980
PL20
  500486
PL42
  402989
CE1
  504428
  425227
  406873
  381926
  463226
CE1+CBM1
  396121
CE3
  518940
  573383
  410069
  520505
  409444
  563661
CE4
  394507
  11689
  399223
  566862
CE5
  536425
  596381
  550345
  547304
  591076
  494251
  565866
CE5+CBM1
  85162
CE8
  415173
CE9
  414990
CE12
  456575
  410464
CE15
  286088
  399516
  386953
CE16
  22540
CEnc
  277025
AA1
  467476
  556098
  580895
  499080
  21055
  497975
  66505
  596034
  502133
  60502
  535291
  463666
  401854
  596827
  389864
  272413
  529015
  549067
  172148
  582602
  59273
  99511
  495861
AA2
  114708
  245121
  579325
AA3
  592458
  468235
  550380
  557384
  604208
  489783
  506196
  36837
  549607
  83123
  501393
  491369
  487817
  557383
  466846
  499637
  547588
  455170
  596232
  559938
  610263
  402590
  532625
  516960
  505077
  598848
  494548
  502446
  110222
  596840
  565009
  577483
  504935
  580708
  59429
  594158
  577501
  606073
  512655
  549956
  408440
  405712
  523795
  502589
  517429
  584914
  579579
  458259
AA4
  526843
  190265
  418715
AA5
  88381
  561778
AA6
  210749
AA7
  482143
  496099
  283639
  516795
AA8
  536628
  172055
  597907
  360386
  35811
  597587
  524782
AA8+AA3
  172810
AA8+AA3+CBM1
  149194
AA8+CBM50
  544586
AA9
  272690
  578476
  513751
  476265
  532802
  229606
  394911
  558720
  187296
  465449
  594206
  411004
  537449
  501680
  280786
  501267
  394081
  88339
  408496
  131454
  485163
  488538
  172880
  435058
  452228
  534202
  577928
  435094
  545226
  35433
  549165
AA9+CBM1
  153707
  422621
  606174
  417411
  611244
  100736
  597760
AA9+GH79
  555324
AA11
  455591
  458682
  444380
  431202
  408371
  558234
AA12
  383870
  565993
  434241
  599106
  195739
  492535
AA13+CBM20
  573546
AA14
  503998
AA16
  404746
  131606
CBM1
  584971
  500690
  254402
CBM1+CE16
  578263
CBM1+GH5
  427701
CBM1+GH6
  20502
CBM18
  515750
  566099
  365016
CBM18+CBM18
  597842
CBM18+CBM18+CBM18
  460430
CBM18+CBM18+CBM18+CBM18
  496638
CBM18+CBM18+GH18
  388728
  560031
  501434
CBM18+CBM18+GH18+CBM18+CBM18
  129140
CBM18+CE4+CBM18+CBM18
  140776
CBM18+GH16
  246220
CBM18+GH18
  566800
CBM18+GHnc
  400271
CBM21
  21374
CBM32+AA5
  410845
CBM35+GH26
  608556
CBM48
  398195
CBM48+GH13
  507249
CBM50
  536008
  501432
  533212
  499264
  501005
CBM50+CBM18
  587892
CBM50+CBM18+CBM18
  410573
CBM50+CBM18+CBM50
  466904
  504470
CBM50+CBM18+GH18
  599049
  534711
  461353
CBM50+CBM18+GH18+CBM24
  453751
CBM50+CBM50
  533310
  566794
  506205
  568149
  565118
CBM50+CBM50+CBM18+GH18
  569785
  588412
CBM50+CBM50+CBM50
  584234
  573100
  608363
  584364
  463318
CBM50+CBM50+CBM50+CBM50
  549359
  579014
CBM50+GH18+AA3
  521662
CBM52
  493016
CBM87+CE18
  25137
  498615
CBMnc
  525885
  432881
CBMnc+CBMnc
  529486